Lipid metabolism > glycerolipid biosynthesis > triacylglycerol > phospholipid:diacylglycerol acyltransferase activities > phospholipid:diacylglycerol acyltransferase (PDAT)
Daucus carota, MapMan bin assignment (PLAZA 5.0)

Identifier: 5.2.3.2.1
Parent bin: Lipid metabolism > glycerolipid biosynthesis > triacylglycerol > phospholipid:diacylglycerol acyltransferase activities

Genes assigned to this bin (4):
DCAR_006142, DCAR_010500, DCAR_016131, DCAR_022700
